Lysine biosynthesis - Umezawaea sp. Da 62-37
KEGG pathway ume00300
Organism: Umezawaea sp. Da 62-37 (Prokaryotes > Bacteria > Actinomycetota > Umezawaea)
The steps and any description are KEGG's general ones. This genome's genes are matched to them by orthology.
Class: Metabolism > Amino acid metabolism

[Lysine biosynthesis, succinyl-DAP pathway, aspartate => lysine (module M00016, complete in this genome)]
(1) L-Aspartate => 4-Phospho-L-aspartate. ATP + L-Aspartate <=> ADP + 4-Phospho-L-aspartate (R00480, EC 2.7.2.4). Catalysed by aspartate kinase: RM788_26450.
(2) 4-Phospho-L-aspartate => L-Aspartate 4-semialdehyde. L-Aspartate 4-semialdehyde + Orthophosphate + NADP+ <=> 4-Phospho-L-aspartate + NADPH + H+ (R02291, EC 1.2.1.11). Catalysed by aspartate-semialdehyde dehydrogenase: RM788_26455.
(3) L-Aspartate 4-semialdehyde => (2S,4S)-4-Hydroxy-2,3,4,5-tetrahydrodipicolinate. L-Aspartate 4-semialdehyde + Pyruvate <=> (2S,4S)-4-Hydroxy-2,3,4,5-tetrahydrodipicolinate + H2O (R10147, EC 4.3.3.7). Catalysed by 4-hydroxy-tetrahydrodipicolinate synthase: dapA (RM788_16110), RM788_46090, RM788_47255, dapA (RM788_50875).
(4) (2S,4S)-4-Hydroxy-2,3,4,5-tetrahydrodipicolinate => 2,3,4,5-Tetrahydrodipicolinate. 2,3,4,5-Tetrahydrodipicolinate + NAD+ + H2O <=> (2S,4S)-4-Hydroxy-2,3,4,5-tetrahydrodipicolinate + NADH + H+ (R04198, EC 1.17.1.8). Catalysed by 4-hydroxy-tetrahydrodipicolinate reductase: dapB (RM788_16190), dapB (RM788_45550). Alternatively: 2,3,4,5-Tetrahydrodipicolinate + NADP+ + H2O <=> (2S,4S)-4-Hydroxy-2,3,4,5-tetrahydrodipicolinate + NADPH + H+ (R04199, EC 1.17.1.8). Catalysed by 4-hydroxy-tetrahydrodipicolinate reductase: dapB.
(5) 2,3,4,5-Tetrahydrodipicolinate => N-Succinyl-2-L-amino-6-oxoheptanedioate. Succinyl-CoA + 2,3,4,5-Tetrahydrodipicolinate + H2O <=> CoA + N-Succinyl-2-L-amino-6-oxoheptanedioate (R04365, EC 2.3.1.117). Catalysed by 2,3,4,5-tetrahydropyridine-2,6-dicarboxylate N-succinyltransferase: dapD (RM788_29840).
(6) N-Succinyl-2-L-amino-6-oxoheptanedioate <=> N-Succinyl-LL-2,6-diaminoheptanedioate. N-Succinyl-LL-2,6-diaminoheptanedioate + 2-Oxoglutarate <=> N-Succinyl-2-L-amino-6-oxoheptanedioate + L-Glutamate (R04475, EC 2.6.1.17). Catalysed by acetylornithine/N-succinyldiaminopimelate aminotransferase: RM788_14350; N-succinyldiaminopimelate aminotransferase: RM788_23310.
(7) N-Succinyl-LL-2,6-diaminoheptanedioate => LL-2,6-Diaminoheptanedioate. N-Succinyl-LL-2,6-diaminoheptanedioate + H2O <=> Succinate + LL-2,6-Diaminoheptanedioate (R02734, EC 3.5.1.18). Catalysed by succinyl-diaminopimelate desuccinylase: RM788_01255, RM788_17675, dapE (RM788_29845), RM788_47760.
(8) LL-2,6-Diaminoheptanedioate <=> meso-2,6-Diaminoheptanedioate (R02735, EC 5.1.1.7). Catalysed by diaminopimelate epimerase: dapF (RM788_36360).
(9) meso-2,6-Diaminoheptanedioate => L-Lysine. meso-2,6-Diaminoheptanedioate <=> L-Lysine + CO2 (R00451, EC 4.1.1.20). Catalysed by diaminopimelate decarboxylase: lysA (RM788_18305), RM788_40990, RM788_44480, RM788_45770.

[Further reactions]
2-Oxoadipate <=> L-2-Aminoadipate. L-2-Aminoadipate + 2-Oxoglutarate <=> 2-Oxoadipate + L-Glutamate (R01939, EC 2.6.1.39). Catalysed by 2-aminoadipate transaminase: RM788_12660, RM788_14625, RM788_25075, RM788_31270.
N6-(L-1,3-Dicarboxypropyl)-L-lysine <=> L-Lysine. N6-(L-1,3-Dicarboxypropyl)-L-lysine + NAD+ + H2O <=> L-Lysine + 2-Oxoglutarate + NADH + H+ (R00715, EC 1.5.1.7). Catalysed by saccharopine dehydrogenase (NAD+, L-lysine forming): RM788_44440.
meso-2,6-Diaminoheptanedioate => UDP-N-acetylmuramoyl-L-alanyl-gamma-D-glutamyl-meso-2,6-diaminopimelate. ATP + UDP-N-acetylmuramoyl-L-alanyl-D-glutamate + meso-2,6-Diaminoheptanedioate <=> ADP + Orthophosphate + UDP-N-acetylmuramoyl-L-alanyl-gamma-D-glutamyl-meso-2,6-diaminopimelate (R02788, EC 6.3.2.13). Catalysed by UDP-N-acetylmuramoyl-L-alanyl-D-glutamate--2,6-diaminopimelate ligase: RM788_15915.
UDP-N-acetylmuramoyl-L-alanyl-gamma-D-glutamyl-meso-2,6-diaminopimelate => UDP-N-acetylmuramoyl-L-alanyl-D-glutamyl-6-carboxy-L-lysyl-D-alanyl-D-alanine. ATP + UDP-N-acetylmuramoyl-L-alanyl-gamma-D-glutamyl-meso-2,6-diaminopimelate + D-Alanyl-D-alanine <=> ADP + Orthophosphate + UDP-N-acetylmuramoyl-L-alanyl-D-glutamyl-6-carboxy-L-lysyl-D-alanyl-D-alanine (R04617, EC 6.3.2.10). Catalysed by UDP-N-acetylmuramoyl-tripeptide--D-alanyl-D-alanine ligase: murF (RM788_15910).
L-Homoserine <=> L-Aspartate 4-semialdehyde. L-Homoserine + NAD+ <=> L-Aspartate 4-semialdehyde + NADH + H+ (R01773, EC 1.1.1.3). Catalysed by homoserine dehydrogenase: RM788_18300.
L-Homoserine <=> L-Aspartate 4-semialdehyde. L-Homoserine + NADP+ <=> L-Aspartate 4-semialdehyde + NADPH + H+ (R01775, EC 1.1.1.3). Catalysed by homoserine dehydrogenase: RM788_18300.

[Modules complete in this genome]
Lysine biosynthesis, succinyl-DAP pathway, aspartate => lysine (M00016)
